# Psma7
Organism: Mus musculus (translated from human by orthology)
Evidence: text mining, prediction, high-throughput screens or automatic expansion of pathway diagrams; not curated as such by hand
Identifier: Q9Z2U0
Protein name: Proteasome subunit alpha type-7

Text-mined or predicted regulation:
Transcription factors without a cited paper, each regulates transcription of Psma7: Cebpa, Ctcf, Mitf, Stat1 [PAZAR, DoRothEA confidence D]; E2f4 [ARACNe-GTEx, RegNetwork, TRED, DoRothEA confidence D]; Esrra, Mafk [ENCODE-proximal]